Organism: Cobetia crustatorum. Proteins placed by automatic annotation (unreviewed entries).

Sub-pathway: malonyl-CoA from acetyl-CoA
Step 1 of 1: biotin carboxylase (EC 6.3.4.14). Genes: accC (FQP86_01790, A0A558HXJ0)
  N(6)-biotinyl-L-lysyl-[protein] + hydrogencarbonate + ATP = N(6)-carboxybiotinyl-L-lysyl-[protein] + ADP + phosphate + H(+) [RHEA:13501]
Step 1 of 1: acetyl-CoA carboxytransferase (EC 2.1.3.15). Genes: accA (FQP86_14260, A0A558HH19), accD (FQP86_00740, A0A558HWY0)
  N(6)-carboxybiotinyl-L-lysyl-[protein] + acetyl-CoA = N(6)-biotinyl-L-lysyl-[protein] + malonyl-CoA [RHEA:54728]

Pathway: malonyl-CoA biosynthesis (lipid metabolism) in Cobetia crustatorum.
